Protein homeostasis > ubiquitin-proteasome system > ubiquitin-fold protein conjugation > Cullin-based ubiquitylation complexes > CUL4-DDB1 E3 ubiquitin ligase complexes > COP10-DET1 module
Salvia bowleyana, MapMan bin assignment (PLAZA 5.0)

Identifier: 19.2.2.8.3.3
Parent bin: Protein homeostasis > ubiquitin-proteasome system > ubiquitin-fold protein conjugation > Cullin-based ubiquitylation complexes > CUL4-DDB1 E3 ubiquitin ligase complexes
Child terms with annotated genes: Protein homeostasis > ubiquitin-proteasome system > ubiquitin-fold protein conjugation > Cullin-based ubiquitylation complexes > CUL4-DDB1 E3 ubiquitin ligase complexes > COP10-DET1 module > regulator component DET1 (2)

Protein homeostasis > ubiquitin-proteasome system > ubiquitin-fold protein conjugation > Cullin-based ubiquitylation complexes > CUL4-DDB1 E3 ubiquitin ligase complexes > COP10-DET1 module > regulator component DET1 (2):
SalBow3G0737 SalBow5G2916
